Glycerol degradation via glycerol kinase pathway in Pseudolactococcus insecticola

Class: Polyol metabolism. Proteins placed by automatic annotation (unreviewed entries).

Sub-pathway: sn-glycerol 3-phosphate from glycerol
Step 1 of 1: glycerol kinase (EC 2.7.1.30). Genes: glpK (Hs20B_03790, A0A6A0B612)
  glycerol + ATP = sn-glycerol 3-phosphate + ADP + H(+) [RHEA:21644]
